Organism: Roseateles oligotrophus. Proteins placed by automatic annotation (unreviewed entries).

Sub-pathway: D-ribose 5-phosphate from D-ribulose 5-phosphate (non-oxidative stage)
Step 1 of 1: ribose-5-phosphate isomerase (EC 5.3.1.6). Genes: rpiA (HNP55_002482, A0A840LD20)
  aldehydo-D-ribose 5-phosphate = D-ribulose 5-phosphate [RHEA:14657]

Sub-pathway: D-glyceraldehyde 3-phosphate and beta-D-fructose 6-phosphate from D-ribose 5-phosphate and D-xylulose 5-phosphate (non-oxidative stage)
Step 2 of 3: transaldolase (EC 2.2.1.2). Genes: tal (HNP55_003331, A0A840LHQ3)
  D-sedoheptulose 7-phosphate + D-glyceraldehyde 3-phosphate = D-erythrose 4-phosphate + beta-D-fructose 6-phosphate [RHEA:17053]

Sub-pathway: D-ribulose 5-phosphate from D-glucose 6-phosphate (oxidative stage)
Step 1 of 3: glucose-6-phosphate dehydrogenase (NADP(+)) (EC 1.1.1.49); glucose-6-phosphate dehydrogenase [NAD(P)(+)] (EC 1.1.1.363). Genes: zwf (HNP55_003330, A0A840L9L3)
  D-glucose 6-phosphate + NADP(+) = 6-phospho-D-glucono-1,5-lactone + NADPH + H(+) [RHEA:15841]

Pathway: pentose phosphate pathway (carbohydrate degradation) in Roseateles oligotrophus.
